A KEGG organism pathway
Organism: Acidilobus saccharovorans (Prokaryotes > Archaea > Thermoproteota > Acidilobus)
The steps and any description are KEGG's general ones. This genome's genes are matched to them by orthology.

[Reaction sequence 1 (genes listed for only part of it)]
Step 1: Acetyl-CoA + Oxaloacetate <=> Citrate. Citrate + CoA <=> Acetyl-CoA + H2O + Oxaloacetate (R00351, EC 2.3.3.5). Catalysed by 2-methylcitrate synthase: ASAC_0871.
Step 2: Citrate <=> Isocitrate. Citrate <=> cis-Aconitate + H2O (R01325, EC 4.2.1.3). Catalysed by aconitate hydratase: ASAC_1330. Then: Isocitrate <=> cis-Aconitate + H2O (R01900, EC 4.2.1.3). Catalysed by aconitate hydratase: ASAC_1330. Alternatively: Citrate <=> Isocitrate (R01324, EC 4.2.1.3). Catalysed by aconitate hydratase: ASAC_1330.
Step 3: Isocitrate => 2-Oxoglutarate. Isocitrate + NADP+ <=> Oxalosuccinate + NADPH + H+ (R01899, EC 1.1.1.42). Catalysed by isocitrate dehydrogenase: ASAC_0817. Then: Oxalosuccinate <=> 2-Oxoglutarate + CO2 (R00268, EC 1.1.1.42). Catalysed by isocitrate dehydrogenase: ASAC_0817. Alternatively: Isocitrate + NADP+ <=> 2-Oxoglutarate + CO2 + NADPH + H+ (R00267, EC 1.1.1.42). Catalysed by isocitrate dehydrogenase: ASAC_0817.
Step 4: 2-Oxoglutarate + Enzyme N6-(lipoyl)lysine => [Dihydrolipoyllysine-residue succinyltransferase] S-succinyldihydrolipoyllysine. Reaction R00621 then R03316 or R01700. No gene is listed for this step.
Step 5: [Dihydrolipoyllysine-residue succinyltransferase] S-succinyldihydrolipoyllysine <=> Succinyl-CoA + Enzyme N6-(dihydrolipoyl)lysine. Reaction R02570. No gene is listed for this step.
Step 6: Enzyme N6-(dihydrolipoyl)lysine <=> Enzyme N6-(lipoyl)lysine. Enzyme N6-(dihydrolipoyl)lysine + NAD+ <=> Enzyme N6-(lipoyl)lysine + NADH + H+ (R07618, EC 1.8.1.4). Catalysed by dihydrolipoyl dehydrogenase: ASAC_1063, ASAC_1371.
Alternative to steps 4-5: 2-Oxoglutarate <=> Succinyl-CoA. 2 Reduced ferredoxin + Succinyl-CoA + CO2 + 2 H+ <=> 2 Oxidized ferredoxin + 2-Oxoglutarate + CoA (R01197, EC 1.2.7.11, 1.2.7.3). Catalysed by 2-oxoglutarate/2-oxoacid ferredoxin oxidoreductase subunit alpha: ASAC_0875, ASAC_1291; 2-oxoglutarate/2-oxoacid ferredoxin oxidoreductase subunit beta: ASAC_0874, ASAC_1292.
Step 7: Succinyl-CoA <=> Succinate. ATP + Succinate + CoA <=> ADP + Orthophosphate + Succinyl-CoA (R00405, EC 6.2.1.5). Catalysed by succinyl-CoA synthetase alpha subunit: ASAC_1072; succinyl-CoA synthetase beta subunit: ASAC_1073.
Step 8: Succinate <=> Fumarate. Quinone + Succinate <=> Hydroquinone + Fumarate (R02164, EC 1.3.5.1). Catalysed by succinate dehydrogenase flavoprotein subunit: ASAC_1443; succinate dehydrogenase iron-sulfur subunit: ASAC_1440; succinate dehydrogenase cytochrome b subunit: ASAC_1442; succinate dehydrogenase membrane anchor subunit: ASAC_1441.
Step 9: Fumarate <=> (S)-Malate. (S)-Malate <=> Fumarate + H2O (R01082, EC 4.2.1.2). Catalysed by fumarate hydratase subunit alpha: ASAC_1277; fumarate hydratase subunit beta: ASAC_1278; fumarate hydratase, class II: ASAC_0537.
Step 10: (S)-Malate <=> Oxaloacetate. (S)-Malate + NAD+ <=> Oxaloacetate + NADH + H+ (R00342, EC 1.1.1.37). Catalysed by malate dehydrogenase: ASAC_0288.

[Further reactions]
Pyruvate <=> Acetyl-CoA. 2 Reduced ferredoxin + Acetyl-CoA + CO2 + 2 H+ <=> 2 Oxidized ferredoxin + Pyruvate + CoA (R01196, EC 1.2.7.1, 1.2.7.11). Catalysed by pyruvate ferredoxin oxidoreductase alpha subunit: ASAC_0098, ASAC_1054; pyruvate ferredoxin oxidoreductase beta subunit: ASAC_0099, ASAC_1053; pyruvate ferredoxin oxidoreductase delta subunit: ASAC_0097, ASAC_1055; pyruvate ferredoxin oxidoreductase gamma subunit: ASAC_0096, ASAC_1056; 2-oxoglutarate/2-oxoacid ferredoxin oxidoreductase subunit alpha: ASAC_0875, ASAC_1291; 2-oxoglutarate/2-oxoacid ferredoxin oxidoreductase subunit beta: ASAC_0874, ASAC_1292.

[Compounds on the reference map, across all species]
Pyruvate; Acetyl-CoA; 2-Oxoglutarate; Oxaloacetate; Succinate; Thiamin diphosphate; Phosphoenolpyruvate; Succinyl-CoA; Fumarate; (S)-Malate; Citrate; Isocitrate; cis-Aconitate; 2-(alpha-Hydroxyethyl)thiamine diphosphate; Oxalosuccinate; 3-Carboxy-1-hydroxypropyl-ThPP; Enzyme N6-(lipoyl)lysine; Enzyme N6-(dihydrolipoyl)lysine; [Dihydrolipoyllysine-residue succinyltransferase] S-succinyldihydrolipoyllysine; [Dihydrolipoyllysine-residue acetyltransferase] S-acetyldihydrolipoyllysine

The pathway described above: Citrate cycle (TCA cycle) - Acidilobus saccharovorans
KEGG pathway asc00020
Class: Metabolism > Carbohydrate metabolism

The citrate cycle (TCA cycle, Krebs cycle) is an important aerobic pathway for the final steps of the oxidation of carbohydrates and fatty acids. The cycle starts with acetyl-CoA, the activated form of acetate, derived from glycolysis and pyruvate oxidation for carbohydrates and from beta oxidation of fatty acids. The two-carbon acetyl group in acetyl-CoA is transferred to the four-carbon compound of oxaloacetate to form the six-carbon compound of citrate. In a series of reactions two carbons in citrate are oxidized to CO2 and the reaction pathway supplies NADH for use in the oxidative phosphorylation and other metabolic processes. The pathway also supplies important precursor metabolites including 2-oxoglutarate. At the end of the cycle the remaining four-carbon part is transformed back to oxaloacetate. According to the genome sequence data, many organisms seem to lack genes for the full cycle, but contain genes for specific segments.

[Modules complete in this genome]
Citrate cycle, first carbon oxidation, oxaloacetate => 2-oxoglutarate (M00010)
Citrate cycle, second carbon oxidation, 2-oxoglutarate => oxaloacetate (M00011)
Citrate cycle (TCA cycle, Krebs cycle) (M00009)
Pyruvate oxidation, pyruvate => acetyl-CoA (M00307)
Methylcitrate cycle (M00982)

[Related pathways]
Glycolysis / Gluconeogenesis; Fatty acid biosynthesis; Fatty acid degradation; Oxidative phosphorylation; Arginine biosynthesis; Alanine, aspartate and glutamate metabolism; Valine, leucine and isoleucine degradation; Tyrosine metabolism; Glyoxylate and dicarboxylate metabolism
